Pathway: RNA polymerase - Geobacter sulfurreducens PCA
KEGG pathway gsu03020
Organism: Geobacter sulfurreducens PCA (Prokaryotes > Bacteria > Thermodesulfobacteriota > Geobacter)
Projected from a reference pathway through KEGG orthologs, so not all of it need apply to this organism.
Class: Genetic Information Processing > Transcription

[Genes]
- rpoB (GSU2863): DNA-directed RNA polymerase, beta subunit [K03043; EC 2.7.7.6]
- rpoC (GSU2862): DNA-directed RNA polymerase, beta-prime subunit [K03046; EC 2.7.7.6]
- rpoA (GSU2831): DNA-directed RNA polymerase, alpha subunit [K03040; EC 2.7.7.6]
- rpoZ (GSU2237): DNA-directed RNA polymerase, omega subunit [K03060; EC 2.7.7.6]
